Pathway: Biotin metabolism - Brachypodium distachyon (stiff brome)
KEGG pathway bdi00780
Organism: Brachypodium distachyon (stiff brome) (Eukaryotes > Plants > Monocots > Grass family)
Genes are placed on KEGG's reference pathway by orthology. The organism may not use every step.
Class: Metabolism > Metabolism of cofactors and vitamins

Biotin (vitamin H or vitamin B7) is the essential cofactor of biotin-dependent carboxylases, such as pyruvate carboxylase and acetyl-CoA carboxylase. Mammals cannot synthesize biotin, while in bacteria, fungi, and plants it is synthesized from pimelate thioester through different pathways. In E. coli and many organisms, pimelate thioester is derived from malonyl-ACP. The pathway starts with the methylation to malonyl-ACP methyl ester, followed by the fatty acid chain elongation cycle to form pimeloyl-ACP methyl ester, which is then demethylated to form pimeloyl-ACP. Pimeloyl-ACP is converted to biotin through the final four steps in the biotin bicyclic ring assembly, which are conserved among biotin-producing organisms. In B. subtilis, biotin is derived from pimeloyl-ACP formed by oxidative cleavage of long-chain acyl-ACPs. Some bacteria synthesize biotin from pimeloyl-CoA derived from pimelate. Biotin is covalently attached to biotin-dependent carboxylase by biotin protein ligase, also known as holocarboxylase synthase in mammals, to form an active holocarboxylase. After degradation of the biotinylated carboxylase into biocytin, it is further degraded by biotinidase to release free biotin, which is recycled in holocarboxylase synthesis. Biotin is catabolized by beta-oxidation of the valeric acid side chain or oxidation of sulfur in the heterocyclic ring.

Biotin biosynthesis, pimeloyl-ACP/CoA => biotin (module M00123, complete in this genome)
1) Pimeloyl-[acyl-carrier protein] => 8-Amino-7-oxononanoate. Pimeloyl-[acyl-carrier protein] + L-Alanine <=> 8-Amino-7-oxononanoate + Acyl-carrier protein + CO2 (R10124, EC 2.3.1.47). Catalysed by 8-amino-7-oxononanoate synthase: 100822141.
2) New starting compound: Pimeloyl-CoA => 8-Amino-7-oxononanoate. Pimeloyl-CoA + L-Alanine <=> 8-Amino-7-oxononanoate + CoA + CO2 (R03210, EC 2.3.1.47). Catalysed by 8-amino-7-oxononanoate synthase: 100822141.
3) 8-Amino-7-oxononanoate => 7,8-Diaminononanoate. S-Adenosyl-L-methionine + 8-Amino-7-oxononanoate <=> S-Adenosyl-4-methylthio-2-oxobutanoate + 7,8-Diaminononanoate (R03231, EC 2.6.1.62). Catalysed by bifunctional dethiobiotin synthetase / spermidine---8-amino-7-oxononanoate transaminase: 100827183.
4) 7,8-Diaminononanoate => Dethiobiotin. ATP + 7,8-Diaminononanoate + CO2 <=> ADP + Orthophosphate + Dethiobiotin (R03182, EC 6.3.3.3). Catalysed by bifunctional dethiobiotin synthetase / spermidine---8-amino-7-oxononanoate transaminase: 100827183.
5) Dethiobiotin => Biotin. Dethiobiotin + Sulfur donor + 2 S-Adenosyl-L-methionine + 2 e- + 2 H+ <=> Biotin + 2 L-Methionine + 2 5'-Deoxyadenosine (R01078, EC 2.8.1.6). Catalysed by biotin synthase: 100827697.

Pimeloyl-ACP biosynthesis, BioC-BioH pathway, malonyl-ACP => pimeloyl-ACP (module M00572, partly present)
1) Malonyl-[acyl-carrier protein] => Malonyl-[acp] methyl ester. Reaction R09543. No gene is listed for this step.
2) Malonyl-[acp] methyl ester => 3-Ketoglutaryl-[acp] methyl ester. Malonyl-[acp] methyl ester + Malonyl-[acyl-carrier protein] <=> 3-Ketoglutaryl-[acp] methyl ester + CO2 + Acyl-carrier protein (R10115, EC 2.3.1.179). Catalysed by 3-oxoacyl-[acyl-carrier-protein] synthase II: 100823940, 100826976, 100838454, 100839330, 100841004.
3) 3-Ketoglutaryl-[acp] methyl ester => 3-Hydroxyglutaryl-[acp] methyl ester. 3-Ketoglutaryl-[acp] methyl ester + NADPH + H+ <=> 3-Hydroxyglutaryl-[acp] methyl ester + NADP+ (R10116, EC 1.1.1.100). Catalysed by 3-oxoacyl-[acyl-carrier protein] reductase: 100822296, 100822781, 100825420, 100826080, 100826298, 100832802, 100843198, 104581626.
4) 3-Hydroxyglutaryl-[acp] methyl ester => Enoylglutaryl-[acp] methyl ester. 3-Hydroxyglutaryl-[acp] methyl ester <=> Enoylglutaryl-[acp] methyl ester + H2O (R10117, EC 4.2.1.59). Catalysed by 3-hydroxyacyl-[acyl-carrier-protein] dehydratase: 100835546.
5) Enoylglutaryl-[acp] methyl ester => Glutaryl-[acp] methyl ester. Enoylglutaryl-[acp] methyl ester + NADPH + H+ <=> Glutaryl-[acp] methyl ester + NADP+ (R10118, EC 1.3.1.10). Catalysed by enoyl-[acyl-carrier protein] reductase I: 100824053.
6) Glutaryl-[acp] methyl ester => 3-Ketopimeloyl-[acp] methyl ester. Glutaryl-[acp] methyl ester + Malonyl-[acyl-carrier protein] <=> 3-Ketopimeloyl-[acp] methyl ester + CO2 + Acyl-carrier protein (R10119, EC 2.3.1.179). Catalysed by 3-oxoacyl-[acyl-carrier-protein] synthase II: 100823940, 100826976, 100838454, 100839330, 100841004.
7) 3-Ketopimeloyl-[acp] methyl ester => 3-Hydroxypimeloyl-[acp] methyl ester. 3-Ketopimeloyl-[acp] methyl ester + NADPH + H+ <=> 3-Hydroxypimeloyl-[acp] methyl ester + NADP+ (R10120, EC 1.1.1.100). Catalysed by 3-oxoacyl-[acyl-carrier protein] reductase: 100822296, 100822781, 100825420, 100826080, 100826298, 100832802, 100843198, 104581626.
8) 3-Hydroxypimeloyl-[acp] methyl ester => Enoylpimeloyl-[acp] methyl ester. 3-Hydroxypimeloyl-[acp] methyl ester <=> Enoylpimeloyl-[acp] methyl ester + H2O (R10121, EC 4.2.1.59). Catalysed by 3-hydroxyacyl-[acyl-carrier-protein] dehydratase: 100835546.
9) Enoylpimeloyl-[acp] methyl ester => Pimeloyl-[acyl-carrier protein] methyl ester. Enoylpimeloyl-[acp] methyl ester + NADPH + H+ <=> Pimeloyl-[acyl-carrier protein] methyl ester + NADP+ (R10122, EC 1.3.1.10). Catalysed by enoyl-[acyl-carrier protein] reductase I: 100824053.
10) Pimeloyl-[acyl-carrier protein] methyl ester => Pimeloyl-[acyl-carrier protein]. Reaction R09725. No gene is listed for this step.

Further reactions
8-Amino-7-(carboxyamino)nonanoate => Dethiobiotin. 8-Amino-7-(carboxyamino)nonanoate + ATP <=> Dethiobiotin + ADP + Orthophosphate (R12934, EC 6.3.3.3). Catalysed by bifunctional dethiobiotin synthetase / spermidine---8-amino-7-oxononanoate transaminase: 100827183.
8-Amino-7-oxononanoate => 7,8-Diaminononanoate. Spermidine + 8-Amino-7-oxononanoate <=> N-(3-Aminopropyl)-4-aminobutanal + 7,8-Diaminononanoate (R13517, EC 2.6.1.127). Catalysed by bifunctional dethiobiotin synthetase / spermidine---8-amino-7-oxononanoate transaminase: 100827183.
Biotin => Biotinyl-5'-AMP. ATP + Biotin <=> Diphosphate + Biotinyl-5'-AMP (R01074, EC 6.3.4.10, 6.3.4.11, 6.3.4.15, 6.3.4.9). Catalysed by biotin---protein ligase: 100835520, 100844888.
Biotinyl-5'-AMP => Holo-[carboxylase]. Biotinyl-5'-AMP + Apo-[carboxylase] <=> AMP + Holo-[carboxylase] (R05145, EC 6.3.4.10, 6.3.4.11, 6.3.4.15, 6.3.4.9). Catalysed by biotin---protein ligase: 100835520, 100844888.

Modules complete in this genome
Biotin biosynthesis, pimeloyl-ACP/CoA => biotin (M00123)
